One subsystem of AGORA2 Parabacteroides merdae ERR1022364, a genome-scale metabolic model of Parabacteroides merdae ERR1022364, version 2.01: 8 reactions and 6 genes.
Reactions are grouped by the subsystem they have in other AGORA2 strains.

1. 4-amino-5-hydroxymethyl-2-methylpyrimidine synthetase
   5-amino-1-(5-phospho-D-ribosyl)imidazole + H2O => 4-Amino-5-hydroxymethyl-2-methylpyrimidine + glycolaldehyde + 0.5 O2 + phosphate  (cytoplasm)
   Genes: ERR1022364.contigs.RAST.CDS.2474

2. hydroxymethylpyrimidine kinase (ATP), EC 2.7.1.49
   4-Amino-5-hydroxymethyl-2-methylpyrimidine + ATP => 4-Amino-2-methyl-5-phosphomethylpyrimidine + ADP + H+  (cytoplasm)
   Genes: ERR1022364.contigs.RAST.CDS.2477

3. phosphomethylpyrimidine kinase, EC 2.7.4.7
   4-Amino-2-methyl-5-phosphomethylpyrimidine + ATP => 2-Methyl-4-amino-5-hydroxymethylpyrimidine diphosphate + ADP  (cytoplasm)
   Genes: ERR1022364.contigs.RAST.CDS.2477

4. thiamine-phosphate diphosphorylase, EC 2.5.1.3
   2-Methyl-4-amino-5-hydroxymethylpyrimidine diphosphate + 4-Methyl-5-(2-phosphoethyl)-thiazole + H+ => Diphosphate + Thiamin monophosphate  (cytoplasm)
   Genes: ERR1022364.contigs.RAST.CDS.2475 or ERR1022364.contigs.RAST.CDS.2476

5. thiamine-phosphate kinase, EC 2.7.4.16
   ATP + Thiamin monophosphate => ADP + Thiamine diphosphate  (cytoplasm)
   Genes: ERR1022364.contigs.RAST.CDS.586

6. 4-amino-2-methyl-5-phosphomethylpyrimidine synthetase
   5-amino-1-(5-phospho-D-ribosyl)imidazole + H2O + NAD+ => 4-Amino-2-methyl-5-phosphomethylpyrimidine + 2 Formate + 3 H+ + NADH  (cytoplasm)

7. thiazole phosphate synthesis
   ATP + L-cysteine + 1-deoxy-D-xylulose 5-phosphate + L-tyrosine => 4-Hydroxy-benzyl alcohol + 4-Methyl-5-(2-phosphoethyl)-thiazole + L-alanine + AMP + CO2 + H2O + H+ + Diphosphate  (cytoplasm)

8. Thiamin Pyrophosphokinase (Ec 2.7.6.2)
   ATP + Thiamin => AMP + H+ + Thiamine diphosphate  (cytoplasm)
   Genes: ERR1022364.contigs.RAST.CDS.2928

Subsystem: Thiamine metabolism